Organism: Raphanus raphanistrum
Source: PlantRegMap
Method: promoter scan with the factor's binding motif, no further support

Genes with the motif in their promoter (546):
RrC909_p1, RrC22_p9, RrC199_p7, RrC7396_p2, RrC4184_p1, RrC11489_p1, RrC2333_p2, RrC17720_p2, RrC3407_p2, RrC4223_p2, RrC10902_p1, RrC46895_p1, RrC3992_p1, RrC16426_p1, RrC35368_p1, RrC1198_p2, RrC32_p17, RrC6796_p2, RrC2282_p2, RrC4533_p2, RrC9577_p1, RrC14693_p1, RrC4765_p1, RrC18846_p1, RrC153_p1,
RrC3766_p2, RrC6520_p1, RrC1402_p1, RrC1272_p2, RrC2269_p3, RrC3356_p1, RrC9509_p2, RrC9467_p1, RrC1285_p3, RrC2425_p2, RrC4874_p1, RrC1730_p1, RrC9172_p1, RrC18425_p2, RrC415_p2, RrC3204_p3, RrC8249_p2, RrC323_p3, RrC131_p9, RrC18398_p1, RrC19639_p1, RrC32369_p1, RrC310_p1, RrC6400_p2, RrC1706_p4,
RrC4642_p1, RrC10864_p2, RrC765_p3, RrC19086_p1, RrC618_p4, RrC585_p4, RrC8221_p1, RrC30_p9, RrC1034_p2, RrC2614_p4, RrC1681_p2, RrC7907_p1, RrC918_p1, RrC3204_p2, RrC17002_p1, RrC5739_p1, RrC3897_p2, RrC6121_p2, RrC1729_p3, RrC19630_p1, RrC15355_p2, RrC3415_p3, RrC1283_p5, RrC7343_p2, RrC16246_p1,
RrC1485_p2, RrC2487_p1, RrC586_p5, RrC10874_p1, RrC3715_p5, RrC1904_p4, RrC455_p7, RrC1344_p4, RrC19434_p1, RrC5034_p1, RrC1887_p2, RrC5134_p1, RrC1739_p6, RrC11706_p2, RrC4139_p2, RrC14150_p1, RrC3916_p3, RrC3172_p5, RrC18198_p1, RrC18987_p1, RrC167_p10, RrC469_p1, RrC2158_p2, RrC2566_p5, RrC4117_p2,
RrC4070_p2, RrC519_p4, RrC19091_p1, RrC11362_p1, RrC18022_p2, RrC7216_p1, RrC907_p6, RrC6998_p1, RrC373_p4, RrC52_p2, RrC20269_p1, RrC51_p9, RrC12494_p1, RrC1748_p4, RrC3690_p2, RrC2896_p2, RrC2096_p6, RrC87_p4, RrC180_p6, RrC3196_p1, RrC7193_p3, RrC388_p4, RrC2561_p2, RrC1034_p3, RrC12430_p1,
RrC2282_p1, RrC65_p10, RrC9051_p3, RrC26_p5, RrC3131_p2, RrC825_p3, RrC2650_p3, RrC1395_p1, RrC45532_p1, RrC23550_p1, RrC5531_p1, RrC5538_p3, RrC845_p3, RrC6525_p2, RrC17488_p1, RrC5781_p1, RrC24191_p1, RrC5154_p3, RrC10108_p1, RrC1492_p3, RrC8216_p2, RrC6082_p1, RrC543_p5, RrC8910_p2, RrC13327_p1,
RrC2542_p3, RrC3250_p3, RrC10554_p1, RrC2604_p2, RrC2379_p1, RrC1713_p3, RrC15394_p1, RrC22675_p2, RrC1286_p4, RrC4336_p4, RrC3553_p1, RrC179_p5, RrC209_p3, RrC546_p9, RrC22540_p1, RrC109_p6, RrC3757_p2, RrC8433_p2, RrC28677_p1, RrC193_p11, RrC53_p7, RrC2116_p1, RrC5079_p1, RrC12782_p2, RrC3172_p3,
RrC21165_p1, RrC14928_p1, RrC3062_p4, RrC13935_p1, RrC241_p1, RrC4554_p3, RrC12634_p1, RrC2036_p2, RrC22356_p1, RrC8754_p1, RrC2453_p1, RrC233_p7, RrC7017_p1, RrC10363_p1, RrC162_p2, RrC1832_p1, RrC10402_p1, RrC7467_p2, RrC11751_p1, RrC712_p3, RrC26598_p1, RrC3767_p2, RrC3280_p2, RrC700_p2, RrC182_p3,
RrC10069_p1, RrC7784_p2, RrC1834_p1, RrC1123_p4, RrC972_p2, RrC5951_p1, RrC3014_p3, RrC6790_p2, RrC11282_p2, RrC1634_p5, RrC5362_p1, RrC9321_p1, RrC686_p8, RrC5235_p3, RrC7568_p3, RrC3849_p1, RrC20802_p1, RrC10040_p1, RrC1244_p5, RrC7_p16, RrC3857_p1, RrC8231_p3, RrC102_p5, RrC209_p2, RrC1659_p2,
RrC10963_p1, RrC6819_p3, RrC8662_p1, RrC2587_p2, RrC14292_p1, RrC507_p3, RrC3390_p1, RrC20417_p1, RrC6082_p3, RrC1531_p2, RrC216_p6, RrC14147_p1, RrC7542_p1, RrC14666_p1, RrC2343_p3, RrC21232_p1, RrC5141_p1, RrC948_p2, RrC7361_p1, RrC2214_p1, RrC23600_p1, RrC6076_p2, RrC9731_p1, RrC24709_p1, RrC15225_p1,
RrC269_p8, RrC6788_p2, RrC402_p1, RrC8709_p2, RrC10550_p2, RrC1519_p1, RrC169_p11, RrC10593_p1, RrC2543_p1, RrC68_p7, RrC8339_p1, RrC7032_p2, RrC467_p5, RrC14890_p2, RrC2973_p3, RrC7805_p1, RrC2_p16, RrC192_p7, RrC18022_p1, RrC1084_p9, RrC88_p5, RrC1997_p3, RrC4647_p1, RrC23992_p1, RrC750_p2,
RrC129_p3, RrC4155_p2, RrC3157_p1, RrC497_p4, RrC1438_p3, RrC5165_p1, RrC2611_p4, RrC2943_p3, RrC129_p9, RrC1972_p3, RrC1716_p2, RrC11390_p1, RrC1958_p2, RrC364_p1, RrC7237_p1, RrC9672_p1, RrC7353_p2, RrC8404_p1, RrC17472_p2, RrC4442_p2, RrC1706_p1, RrC908_p6, RrC12120_p2, RrC17472_p1, RrC2205_p1,
RrC173_p7, RrC15004_p1, RrC635_p3, RrC864_p1, RrC3468_p1, RrC1671_p1, RrC26842_p1, RrC1464_p3, RrC13281_p1, RrC3770_p3, RrC8018_p1, RrC29256_p1, RrC7774_p1, RrC10368_p1, RrC917_p3, RrC22289_p2, RrC2695_p2, RrC12987_p1, RrC7348_p1, RrC16679_p1, RrC43352_p1, RrC3704_p4, RrC4925_p1, RrC299_p5, RrC8395_p1,
RrC18057_p2, RrC25806_p1, RrC1361_p3, RrC762_p2, RrC7075_p1, RrC1060_p2, RrC602_p2, RrC21691_p1, RrC4813_p1, RrC14530_p1, RrC19515_p1, RrC786_p2, RrC24172_p1, RrC31242_p1, RrC2941_p2, RrC23081_p1, RrC3180_p2, RrC10228_p1, RrC572_p1, RrC6407_p1, RrC3316_p3, RrC5002_p1, RrC1588_p3, RrC11076_p1, RrC802_p5,
RrC1960_p2, RrC5288_p3, RrC354_p2, RrC3039_p2, RrC28650_p1, RrC27260_p1, RrC1071_p1, RrC69_p1, RrC6911_p1, RrC4935_p1, RrC455_p2, RrC41480_p1, RrC2408_p2, RrC15436_p1, RrC2097_p2, RrC21667_p1, RrC1268_p4, RrC5783_p3, RrC8231_p1, RrC12578_p1, RrC40266_p1, RrC734_p5, RrC41940_p1, RrC2827_p2, RrC1270_p1,
RrC1704_p4, RrC125_p8, RrC11545_p1, RrC6525_p1, RrC1526_p3, RrC3083_p2, RrC17861_p1, RrC185_p6, RrC127_p8, RrC6332_p2, RrC11981_p1, RrC4542_p2, RrC20854_p1, RrC10212_p1, RrC1852_p4, RrC6855_p1, RrC9865_p2, RrC5560_p2, RrC18931_p2, RrC2661_p1, RrC5_p4, RrC974_p1, RrC19026_p1, RrC914_p6, RrC9261_p1,
RrC8081_p1, RrC2891_p1, RrC4_p17, RrC8110_p2, RrC28966_p1, RrC12405_p1, RrC5473_p3, RrC5373_p2, RrC14465_p1, RrC9051_p4, RrC1160_p2, RrC2267_p2, RrC3745_p3, RrC6393_p1, RrC2604_p1, RrC4833_p4, RrC21530_p1, RrC4511_p5, RrC28592_p1, RrC11510_p2, RrC24251_p1, RrC4725_p1, RrC2611_p5, RrC21025_p2, RrC3885_p2,
RrC7898_p2, RrC666_p1, RrC703_p2, RrC4566_p1, RrC128_p1, RrC2175_p1, RrC8756_p2, RrC9194_p2, RrC11881_p1, RrC1389_p3, RrC700_p3, RrC6449_p1, RrC5606_p1, RrC7542_p2, RrC2218_p6, RrC1190_p2, RrC31612_p1, RrC15715_p1, RrC61_p9, RrC9941_p2, RrC1068_p3, RrC599_p5, RrC5495_p1, RrC7902_p1, RrC450_p1,
RrC5315_p4, RrC2814_p1, RrC9319_p1, RrC924_p1, RrC619_p3, RrC156_p14, RrC2351_p1, RrC15168_p1, RrC3177_p2, RrC5674_p1, RrC268_p6, RrC448_p9, RrC7977_p3, RrC928_p3, RrC6577_p1, RrC195_p3, RrC1880_p3, RrC1174_p3, RrC45454_p1, RrC11646_p1, RrC8833_p2, RrC149_p9, RrC600_p5, RrC7312_p1, RrC1708_p2,
RrC4033_p1, RrC2146_p3, RrC4944_p1, RrC10810_p1, RrC1021_p2, RrC1027_p4, RrC418_p5, RrC719_p1, RrC10885_p1, RrC4865_p2, RrC722_p4, RrC9652_p1, RrC3061_p2, RrC11510_p1, RrC643_p3, RrC9145_p1, RrC23850_p1, RrC9310_p2, RrC4806_p2, RrC2078_p6, RrC4669_p1, RrC1566_p2, RrC662_p2, RrC23555_p1, RrC11421_p1,
RrC9847_p2, RrC25300_p1, RrC154_p5, RrC57_p1, RrC298_p1, RrC3973_p1, RrC16422_p1, RrC10165_p2, RrC4132_p2, RrC5367_p2, RrC8734_p1, RrC4994_p2, RrC9847_p1, RrC10264_p1, RrC334_p5, RrC1798_p6, RrC512_p4, RrC3242_p3, RrC13602_p1, RrC866_p7, RrC4663_p5, RrC1568_p3, RrC2500_p1, RrC1163_p5, RrC13906_p1,
RrC6122_p3, RrC4861_p3, RrC3316_p2, RrC15320_p3, RrC133_p4, RrC1519_p2, RrC11932_p1, RrC965_p3, RrC17321_p1, RrC1094_p4, RrC601_p2, RrC1704_p3, RrC2857_p3, RrC566_p3, RrC233_p8, RrC8801_p1, RrC1389_p1, RrC10382_p2, RrC8479_p1, RrC3351_p4, RrC1319_p3

Regulon: RrC12872_p1 targets
